Organism: Acidianus manzaensis. Proteins placed by automatic annotation (unreviewed entries).

Member: GTP 3',8-cyclase (EC 4.1.99.22). Genes: moaA (B6F84_10815, A0A1W6K1P7)
  GTP + AH2 + S-adenosyl-L-methionine = (8S)-3',8-cyclo-7,8-dihydroguanosine 5'-triphosphate + 5'-deoxyadenosine + L-methionine + A + H(+) [RHEA:49576]
Member: cyclic pyranopterin monophosphate synthase (EC 4.6.1.17). Genes: moaC (B6F84_06270, A0A1W6K3L7)
  (8S)-3',8-cyclo-7,8-dihydroguanosine 5'-triphosphate = cyclic pyranopterin phosphate + diphosphate [RHEA:49580]
Other members. Genes: B6F84_03280 (A0A1W6JXW2)

Pathway: molybdopterin biosynthesis (cofactor biosynthesis) in Acidianus manzaensis.
